Tricarboxylic acid cycle in Cellulomonas rhizosphaerae

Class: Carbohydrate metabolism. Proteins placed by automatic annotation (unreviewed entries).

Sub-pathway: succinyl-CoA from 2-oxoglutarate (dehydrogenase route)
Step 1 of 1: dihydrolipoyllysine-residue succinyltransferase (EC 2.3.1.61); oxoglutarate dehydrogenase (succinyl-transferring) (EC 1.2.4.2). Genes: D1825_02485 (A0A413RQD6)
  N(6)-[(R)-dihydrolipoyl]-L-lysyl-[protein] + succinyl-CoA = N(6)-[(R)-S(8)-succinyldihydrolipoyl]-L-lysyl-[protein] + CoA [RHEA:15213]
  N(6)-[(R)-lipoyl]-L-lysyl-[protein] + 2-oxoglutarate + H(+) = N(6)-[(R)-S(8)-succinyldihydrolipoyl]-L-lysyl-[protein] + CO2 [RHEA:12188]

Sub-pathway: succinate from succinyl-CoA (ligase route)
Step 1 of 1: succinate--CoA ligase (ADP-forming) (EC 6.2.1.5); succinate--CoA ligase (GDP-forming) (EC 6.2.1.4). Genes: sucC (D1825_01495, A0A413RQX1), sucD (D1825_01490, A0A413RQZ3)
  succinate + ATP + CoA = succinyl-CoA + ADP + phosphate [RHEA:17661]
  GTP + succinate + CoA = succinyl-CoA + GDP + phosphate [RHEA:22120]

Sub-pathway: fumarate from succinate (eukaryal route)
Step 1 of 1: succinate dehydrogenase (EC 1.3.5.1). Genes: D1825_11430 (A0A413RKM3)
  a quinone + succinate = fumarate + a quinol [RHEA:40523]

Sub-pathway: (S)-malate from fumarate
Step 1 of 1: fumarate hydratase (EC 4.2.1.2). Genes: fumC (D1825_11100, A0A413RKW8)
  (S)-malate = fumarate + H2O [RHEA:12460]

Sub-pathway: oxaloacetate from (S)-malate (quinone route)
Step 1 of 1: malate dehydrogenase (quinone) (EC 1.1.5.4). Genes: mqo (D1825_06085, A0A413RNH3)
  (S)-malate + a quinone = a quinol + oxaloacetate [RHEA:46012]

Sub-pathway: isocitrate from oxaloacetate
Step 1 of 2: citrate synthase (unknown stereospecificity) (EC 2.3.3.16); citrate (Si)-synthase (EC 2.3.3.1). Genes: D1825_00405 (A0A413RRL4)
  oxaloacetate + acetyl-CoA + H2O = citrate + CoA + H(+) [RHEA:16845]
Step 2 of 2: aconitate hydratase (EC 4.2.1.3). Genes: acnA (D1825_05410, A0A413RNX2)
  citrate = D-threo-isocitrate [RHEA:10336]

Not placed at a step:
Other members. Genes: sdhD (D1825_11435, A0A413RKF6), D1825_00280 (A0A413RRJ6)
